AGORA2 Lactobacillus algidus DSM 15638: Alanine and aspartate metabolism
Organism: Lactobacillus algidus DSM 15638
5 reactions and 6 genes.
Reactions are grouped by the subsystem they have in other AGORA2 strains.

- L-alanine ⇌ D-alanine in the cytoplasm. Alanine Racemase (EC 5.1.1.1), encoded by FC66_RS05305.
- 2 D-alanine + ATP → ADP + D-Alanyl-D-alanine + H+ + phosphate in the cytoplasm. D-alanine--D-alanine ligase (EC 6.3.2.4), no gene assigned.
- L-aspartate + ATP + L-glutamine + H2O → AMP + L-asparagine + L-glutamate + H+ + Diphosphate in the cytoplasm. Asparagine Synthase (Glutamine-Hydrolysing) (EC 6.3.5.4), encoded by FC66_RS02850.
- L-asparagine + H2O → L-aspartate + Ammonium in the cytoplasm. L-Asparagine Amidohydrolase / Cyanoamino Acid Metabolism / Nitrogen Metabolism Ec:3.5.1.1 Ec:3.5.1.38, encoded by FC66_RS04855.
- 2-Oxoglutarate + L-aspartate ⇌ L-glutamate + Oxaloacetate in the cytoplasm. Aspartate Transaminase (EC 2.6.1.1), encoded by FC66_RS01850 or FC66_RS02265 or FC66_RS04080.